Thiamine diphosphate biosynthesis in Pontivivens marinum

Class: Cofactor biosynthesis. Proteins placed by automatic annotation (unreviewed entries).

Sub-pathway: 4-methyl-5-(2-phosphoethyl)-thiazole from 5-(2-hydroxyethyl)-4-methylthiazole
Step 1 of 1: hydroxyethylthiazole kinase (EC 2.7.1.50). Genes: thiM (SAMN06273572_102564, A0A2C9CRA0)
  5-(2-hydroxyethyl)-4-methylthiazole + ATP = 4-methyl-5-(2-phosphooxyethyl)-thiazole + ADP + H(+) [RHEA:24212]

Sub-pathway: thiamine phosphate from 4-amino-2-methyl-5-diphosphomethylpyrimidine and 4-methyl-5-(2-phosphoethyl)-thiazole
Step 1 of 1: thiamine phosphate synthase (EC 2.5.1.3). Genes: thiE (SAMN06273572_102563, A0A2C9CRU7)
  2-[(2R,5Z)-2-carboxy-4-methylthiazol-5(2H)-ylidene]ethyl phosphate + 4-amino-2-methyl-5-(diphosphooxymethyl)pyrimidine + 2 H(+) = thiamine phosphate + CO2 + diphosphate [RHEA:47844]
  4-methyl-5-(2-phosphooxyethyl)-thiazole + 4-amino-2-methyl-5-(diphosphooxymethyl)pyrimidine + H(+) = thiamine phosphate + diphosphate [RHEA:22328]
  2-(2-carboxy-4-methylthiazol-5-yl)ethyl phosphate + 4-amino-2-methyl-5-(diphosphooxymethyl)pyrimidine + 2 H(+) = thiamine phosphate + CO2 + diphosphate [RHEA:47848]

Not placed at a step:
Member: aminopyrimidine aminohydrolase (EC 3.5.99.2). Genes: SAMN06273572_102560 (A0A2C9CRM3)
  4-amino-5-aminomethyl-2-methylpyrimidine + H2O = 4-amino-5-hydroxymethyl-2-methylpyrimidine + NH4(+) [RHEA:31799]
  thiamine + H2O = 5-(2-hydroxyethyl)-4-methylthiazole + 4-amino-5-hydroxymethyl-2-methylpyrimidine + H(+) [RHEA:17509]
Other members. Genes: SAMN06273572_102562 (A0A2C9CRB2)
